Organism: Oryza sativa ssp. indica
Source: MapMan bin assignment (PLAZA 5.0)

Genes assigned to this bin (4):
OsR498G0100180300.01, OsR498G0100180900.01, OsR498G0100182100.01, OsR498G0407902900.01

MapMan bin: Lipid metabolism > fatty acid biosynthesis > endoplasmic reticulum-localized fatty acid elongase (FAE) system > fatty acid elongation complex > 3-hydroxyacyl-CoA dehydratase (HCD)
Identifier: 5.1.6.1.2
Parent bin: Lipid metabolism > fatty acid biosynthesis > endoplasmic reticulum-localized fatty acid elongase (FAE) system > fatty acid elongation complex
